# A0A1D6FM32
Organism: Zea mays

Ligands in cell-cell communication lists:
- A0A3L6E1W8: listed by PlantPhoneDB; from orthologs
- B4G1H3: listed by PlantPhoneDB; from orthologs